Organism: Chenopodium quinoa
Source: MapMan bin assignment (MapMan store resource 546)

Genes assigned to this bin (4):
aur62021129-ra, aur62012252-ra, aur62021131-ra, aur62031415-ra

MapMan bin: RNA biosynthesis > transcriptional regulation > transcriptional repression > transcriptional repressor (NF-X1)
Identifier: 15.5.51.5
Parent bin: RNA biosynthesis > transcriptional regulation > transcriptional repression
